Nucleotide excision repair - Pedobacter heparinus
KEGG pathway phe03420
Organism: Pedobacter heparinus (Prokaryotes > Bacteria > Bacteroidota > Pedobacter)
Genes are placed on KEGG's reference pathway by orthology. The organism may not use every step.
Class: Genetic Information Processing > Replication and repair

Genes:
Phep_0022: transcription-repair coupling factor [K03723; EC 5.6.2.4]
Phep_0509: excinuclease ABC, A subunit [K03701]
Phep_3553: excinuclease ABC, A subunit [K03701]
Phep_4036: excinuclease ABC, B subunit [K03702]
Phep_0387: excinuclease ABC, C subunit [K03703]
Phep_1437: UvrD/REP helicase [K03657; EC 5.6.2.4]
Phep_4214: DNA polymerase I [K02335; EC 2.7.7.7]
Phep_3318: DNA ligase, NAD-dependent [K01972; EC 6.5.1.2]
